L-proline biosynthesis in Phormidesmis priestleyi ULC007

Class: Amino-acid biosynthesis. Proteins placed by automatic annotation (unreviewed entries).

Sub-pathway: L-glutamate 5-semialdehyde from L-glutamate
Step 1 of 2: glutamate 5-kinase (EC 2.7.2.11). Genes: proB (C7B65_00090, A0A2T1DN35)
  L-glutamate + ATP = L-glutamyl 5-phosphate + ADP [RHEA:14877]
Step 2 of 2: glutamate-5-semialdehyde dehydrogenase (EC 1.2.1.41). Genes: proA (C7B65_17590, A0A2T1DB17), proA (C7B65_10065, A0A2T1DGN5)
  L-glutamate 5-semialdehyde + phosphate + NADP(+) = L-glutamyl 5-phosphate + NADPH + H(+) [RHEA:19541]

Sub-pathway: L-proline from L-glutamate 5-semialdehyde
Step 1 of 1: pyrroline-5-carboxylate reductase (EC 1.5.1.2). Genes: proC (C7B65_04625, A0A2T1DLG8)
  L-proline + NAD(+) = (S)-1-pyrroline-5-carboxylate + NADH + 2 H(+) [RHEA:14105]
  L-proline + NADP(+) = (S)-1-pyrroline-5-carboxylate + NADPH + 2 H(+) [RHEA:14109]
